Organism: Olea europaea
Source: MapMan bin assignment (PLAZA 5.0)

Serpin (9):
Oeu029846.1 Oeu036543.1 Oeu011531.1 Oeu036544.1 Oeu036545.1 Oeu011550.1 Oeu009569.1 Oeu061092.1 Oeu029847.1

Kunitz (10):
Oeu032757.1, Oeu029075.1, Oeu029073.1, Oeu020485.1, Oeu018758.1, Oeu032705.1, Oeu057516.1, Oeu020486.1, Oeu020484.1, Oeu043974.1

PR6 (9):
Oeu002604.1, Oeu006881.1, Oeu017833.1, Oeu017841.1, Oeu017848.1, Oeu017850.1, Oeu017852.1, Oeu030752.1, Oeu032586.1

Cystatin (10):
Oeu009405.1 Oeu013451.2 Oeu022676.1 Oeu025948.1 Oeu027895.1 Oeu028986.1 Oeu032053.1 Oeu032058.1 Oeu047064.1 Oeu056457.1

MapMan bin: Protein homeostasis > proteolysis > protease inhibitor activities
Identifier: 19.4.6
Parent bin: Protein homeostasis > proteolysis
Child terms with annotated genes: Protein homeostasis > proteolysis > protease inhibitor activities > Serpin protease inhibitor (9); Protein homeostasis > proteolysis > protease inhibitor activities > Kunitz protease inhibitor (10); Protein homeostasis > proteolysis > protease inhibitor activities > PR6 protease inhibitor (9); Protein homeostasis > proteolysis > protease inhibitor activities > Cystatin protease inhibitor (10)
